# Nucleocytoplasmic transport - Acidianus manzaensis
KEGG pathway aman03013
Organism: Acidianus manzaensis (Prokaryotes > Archaea > Thermoproteota > Acidianus)
Genes are placed on KEGG's reference pathway by orthology. The organism may not use every step.
Class: Genetic Information Processing > Translation

Genes
* B6F84_03005: elongation factor 1-alpha [K03231]
* B6F84_07145: translation elongation factor EF-1 subunit alpha [K03231]
* B6F84_03210: NMD protein affecting ribosome stability and mRNA decay [K07562]
